Thiamine biosynthesis in Sphaerochaeta pleomorpha Grapes

Genome GCF_000236685.1 (Spirochaetota); 2 of 11 orthologous groups present.

- ThiI, Adenylyl- and sulfurtransferase ThiI (COG0301; EC 2.8.1.4): SPIGRAPES_RS02370 (WP_014269182.1, 399 aa)
  [ThiI sulfur-carrier protein]-S-sulfanyl-L-cysteine + a uridine in tRNA + 2 reduced [2Fe-2S]-[ferredoxin] + ATP + H(+) = [ThiI sulfur-carrier protein]-L-cysteine + a 4-thiouridine in tRNA + 2 oxidized [2Fe-2S]-[ferredoxin] + AMP + diphosphate
- ThiN, Thiamine pyrophosphokinase (COG1564; EC 2.7.6.2): SPIGRAPES_RS02240 (WP_014269156.1, 213 aa)
  thiamine + ATP = thiamine diphosphate + AMP + H(+)
Not found in this genome: ThiC (COG0422), ThiD (COG0351), ThiS (COG2104), ThiE (COG0352), ThiG (COG2022), ThiH (COG1060), ThiL (COG0611), ThiM (COG2145), ThiR (COG1992)
